Chromatin organisation > post-translational histone modification > histone acetylation > NuA4 histone acetyltransferase complex > helicase component RVB
Lolium perenne, MapMan bin assignment (PLAZA 5.0)

Identifier: 12.3.1.1.4
Parent bin: Chromatin organisation > post-translational histone modification > histone acetylation > NuA4 histone acetyltransferase complex

Genes assigned to this bin (4):
V3.Lp_chr1_0G9906, V3.Lp_chr2_0G6080, V3.Lp_chr3_0G18336, V3.Lp_chr4_0G7274
